Others in Shewanella halifaxensis HAW EB4
Subsystem of AGORA2 Shewanella halifaxensis HAW EB4, a genome-scale metabolic model of Shewanella halifaxensis HAW EB4, version 2.01. It holds 3 reactions and 3 genes.

- L-Carnitinyl-CoA <-> crotonobetainyl-CoA + H2O in the cytosol. Carnityl-CoA dehydratse (EC 4.2.1.149), encoded by Shewanella_halifaxensis_HAW_EB4__.RAST.CDS.241. MetaNetX MNXR20191.
- NADP+ + Protein dithiol <-> H+ + NADPH + Protein disulfide in the cytosol. NADPH protein-disulfide oxidoreductase, encoded by Shewanella_halifaxensis_HAW_EB4__.RAST.CDS.721. MetaNetX MNXR7442.
- H2O + Peptide-L-methionine + Oxidized thioredoxin <-> Peptide-L-methionine (R)-S-oxide + Reduced thioredoxin in the cytosol. Peptide-methionine thioredoxin-disulfide S-oxidoreductase, encoded by Shewanella_halifaxensis_HAW_EB4__.RAST.CDS.1879. MetaNetX MNXR85179.